EMBL GEMs Arcobacter cibarius LMG 21996: Energy Metabolism
Organism: Arcobacter cibarius LMG 21996
5 reactions and 2 genes.
The model file names no subsystems; reactions are grouped by the subsystem or pathway that their identifiers have in BiGG, VMH, KEGG or MetaCyc, so a group may be only a fragment of its pathway.

reaction | equation | compartment | EC | gene rule | PMID
Quinon:iron(III) oxidoreductase | 2 Fe3+ [extracellular space] + Ubiquinol [cytosol] => 2 Fe2+ [extracellular space] + 2 H+ [extracellular space] + Ubiquinone [cytosol] | several | - | - | -
Ferredoxin NADPH linked hydrogenase | 2 H2 + Nicotinamide adenine dinucleotide phosphate + Ferredoxin (oxidized form 4:2) <=> 3 H+ + Nicotinamide adenine dinucleotide phosphate - reduced + Ferredoxin (reduced form 4:2) | cytosol | - | - | -
NADH dehydrogenase | 3 H+ [cytosol] + Nicotinamide adenine dinucleotide - reduced [cytosol] + Ubiquinone [cytosol] => Nicotinamide adenine dinucleotide [cytosol] + 2 H+ [extracellular space] + Ubiquinol [cytosol] | several | - | WP_024774656.1 | -
Cytochrome b Cytochrome c electron transfer | Ferrocytochrome c C42H53FeN8O6S2 + Ferricytochrome c <=> Ferricytochrome b + Ferrocytochrome C | cytosol | - | WP_024776138.1 | -
Cytochrome b Menaquinone oxidoreductase | Menaquinol 8 [cytosol] + 2 Ferricytochrome b [cytosol] => Menaquinone 8 [cytosol] + 2 H+ [periplasm] + 2 Ferrocytochrome c C42H53FeN8O6S2 [cytosol] | several | - | - | -